Organism: Sus scrofa

Ligands in cell-cell communication lists:
1. CRP (C-reactive protein): listed by ConnectomeDB2025; inferred from the human pair; PMID 18412163, 33790888
2. HRG: listed by ConnectomeDB2025; inferred from the human pair; PMID 10421785

Receptor: FCGR1A